One subsystem of 414765.3 (emmamglass/ProbioticsAndWomensHealth), a genome-scale metabolic model of Vibrio cidicii: 7 reactions and 11 genes.
The model file names no subsystems; reactions are grouped by the subsystem or pathway that their identifiers have in BiGG, VMH, KEGG or MetaCyc, so a group may be only a fragment of its pathway.
Gene identifiers with a prefix, such as dia:Dtpsy_1592, appear to be sequence matches in KEGG and can belong to other species.

1. cis-1,3-Dichloropropene chlorohydrolase, EC 3.8.1.5
   cis-1,3-Dichloropropene + H2O <=> cis-3-Chloro-2-propene-1-ol + H+ + Cl-  (cytosol)
   Genes: dia:Dtpsy_1592

2. 1,2-Dichloroethane halidohydrolase, EC 3.8.1.5
   Dutch liquid + H2O <=> 2-Chloroethanol + H+ + Cl-  (cytosol)
   Genes: dia:Dtpsy_1592

3. trans-1,3-Dichloropropene chlorohydrolase, EC 3.8.1.5
   trans-1,3-Dichloropropene + H2O <=> trans-3-Chloro-2-propene-1-ol + H+ + Cl-  (cytosol)
   Genes: dia:Dtpsy_1592

4. cis-3-Chloro-2-propene-1-ol:NAD+ oxidoreductase, EC 1.1.1.1
   NAD + cis-3-Chloro-2-propene-1-ol <=> cis-3-Chloroallyl aldehyde + NADH + H+  (cytosol)
   Genes: vfl:AL536_16730 or rpb:RPB_0946 or barn:D1092_04915 or vvu:VV2_0019 or efd:EFD32_0104 or vas:GT360_17990 or vvu:VV1_3111

5. rxn06890, EC 1.2.1.3
   H2O + cis-3-Chloroallyl aldehyde => cis-3-Chloroacrylic acid + 3 H+  (cytosol)
   Genes: rht:NT26_1664

6. Reduced Ferredoxin:Acetylene Oxidoreductase (Atp-Hydrolysing), EC 1.18.6.1
   Ethyne + H2O + ATP + H+ + Reducedferredoxin <=> Ethylene + ADP + Phosphate + Oxidizedferredoxin  (cytosol)
   Genes: clt:CM240_3125 or mvn:Mevan_1152

7. Chloroacetaldehyde:NAD+ oxidoreductase, EC 1.2.1.-, 1.2.1.3
   2-Chloroethanal + H2O + NAD <=> Chloroacetic acid + NADH + 2 H+  (cytosol)
   Genes: rht:NT26_1664

Subsystem: Chloroalkane and chloroalkene degradation